Allantoin degradation

Organism: Sesamum indicum
Source: Plant Reactome R-SIN-1119502; GO: allantoin catabolic process (GO:0000256)

Inferred computationally, by protein orthology, from the curated rice pathway; names of forms and residue numbers follow that pathway's proteins.

Parent pathway: Amine and polyamine biosynthesis

Steps, following the curated links (steps without a link are placed after those that make their inputs):

Step 1: Conversion of ureidoglycine to ureidoglycolate
Reaction: S-ureidoglycine [endoplasmic reticulum lumen] + H2O → S-(-)-Ureidoglycolate [endoplasmic reticulum lumen] + NH4+ [endoplasmic reticulum lumen]
Catalyst: SIN_1003807 [endoplasmic reticulum lumen], ureidoglycine aminohydrolase activity (EC 3.5.3.26)
Where:
  S-ureidoglycine = (S)-2-ureidoglycine zwitterion
  S-(-)-Ureidoglycolate = (-)-ureidoglycolic acid
Next: step 2

Step 2: Conversion of ureidoglycolate to glyoxylate
Reaction: H2O + S-(-)-Ureidoglycolate [endoplasmic reticulum lumen] → glyoxylate [endoplasmic reticulum lumen] + CO2 [endoplasmic reticulum lumen] + NH4+ [endoplasmic reticulum lumen]
Catalyst: UAH [endoplasmic reticulum lumen], ureidoglycolate hydrolase activity (EC 3.5.1.116)
Where:
  glyoxylate = glyoxylic acid
Next: step 3

Step 3: Conversion of glyoxylate to 2-hydroxy-3-oxopropanoic acid
Reaction: glyoxylate → 2-hydroxy-3-oxopropanoic acid + CO2
Takes place in: plastid stroma
Catalyst: Homologues of tartronate-semialdehyde synthase, tartronate-semialdehyde synthase activity (EC 4.1.1.47)
Where:
  Homologues of tartronate-semialdehyde synthase = any of LOC105174135, LOC105174592, LOC105157189

Step 4: Conversion of glycerate to 3-phosphoglycerate
Reaction: D-glycerate + ATP → ADP + 3PG
Takes place in: plastid stroma
Catalyst: SIN_1005074 [chloroplast], glycerate kinase activity (EC 2.7.1.31)
Where:
  D-glycerate = D-glyceric acid
  3PG = 3-phosphonato-D-glycerate(3-)

Step 5: Conversion of allantoin to allantoate
Reaction: H2O + allantoin [endoplasmic reticulum lumen] → allantoate [endoplasmic reticulum lumen]
Catalyst: SIN_1005265 [endoplasmic reticulum lumen], allantoinase activity (EC 3.5.2.5)
Where:
  allantoate = allantoic acid

Genes (7): LOC105157189, LOC105174135, LOC105174592, SIN_1003807, SIN_1005074, SIN_1005265, UAH